A KEGG organism pathway
Organism: Aspergillus nidulans (Eukaryotes > Fungi > Ascomycetes > Eurotiomycetes)
The steps and any description are KEGG's general ones. This genome's genes are matched to them by orthology.

## Reactions
  Cyanamide => Urea. Urea <=> Cyanamide + H2O (R00778, EC 4.2.1.69). Catalysed by cyanamide hydratase: ANIA_05411, ANIA_06421.
  Urea => CO2. Urea + H2O <=> CO2 + 2 Ammonia (R00131, EC 3.5.1.5). Catalysed by urease: ANIA_10079.
  Urea => Urea-1-carboxylate. ATP + Urea + HCO3- <=> ADP + Orthophosphate + Urea-1-carboxylate (R00774, EC 6.3.4.6). Catalysed by urea/guanidine carboxylase: ANIA_00887.
  Urea => HCO3-. Urea + 2 H2O <=> HCO3- + 2 Ammonia (R13420, EC 3.5.1.5). Catalysed by urease: ANIA_10079.
  ATP + Guanidine + HCO3- <=> ADP + Orthophosphate + Carboxyguanidine (R13626, EC 6.3.4.26). Catalysed by urea/guanidine carboxylase: ANIA_00887.

Name of this pathway: Atrazine degradation - Aspergillus nidulans
KEGG pathway ani00791
Class: Metabolism > Xenobiotics biodegradation and metabolism
